A KEGG organism pathway
Organism: Aeromonas veronii B565 (Prokaryotes > Bacteria > other Gammaproteobacteria > Aeromonas)
Derived from the reference map by orthology, which does not show that the pathway is active here.

Reactions:
Daidzin => Daidzein. Daidzin + H2O <=> Daidzein + beta-D-Glucose (R13051, EC 3.2.1.21). Catalysed by beta-glucosidase: B565_1488.
Genistin => Genistein. Genistin + H2O <=> Genistein + beta-D-Glucose (R13052, EC 3.2.1.21). Catalysed by beta-glucosidase: B565_1488.
Isoquercitrin => Quercetin. Isoquercitrin + H2O <=> Quercetin + beta-D-Glucose (R13065, EC 3.2.1.21). Catalysed by beta-glucosidase: B565_1488.
Naringenin 7-O-beta-D-glucoside => Naringenin. Naringenin 7-O-beta-D-glucoside + H2O <=> Naringenin + beta-D-Glucose (R13081, EC 3.2.1.21). Catalysed by beta-glucosidase: B565_1488.

The pathway described above: Degradation of flavonoids - Aeromonas veronii B565
KEGG pathway avr00946
Class: Metabolism > Biosynthesis of other secondary metabolites

Flavonoids are polyphenolic compounds with the C6-C3-C6 skeleton structure. Natural flavonoids, including their O-glycoside and C-glycoside forms, are synthesized as plant secondary metabolites and thus ubiquitously found in foods of plant origin. Because of the potential health benefits of dietary flavonoids, there has been much interest in characterizing the involvement of gut microbiome and identifying key metabolites and their interactions. For example, equol metabolized from soy products is known to have estrogenic activity.
